Organism: Tautonia sociabilis. Proteins placed by automatic annotation (unreviewed entries).

Sub-pathway: adenosylcobalamin from cob(II)yrinate a,c-diamide
Step 2 of 7: corrinoid adenosyltransferase (EC 2.5.1.17). Genes: TsocGM_06330 (A0A432MN57)
  2 cob(II)yrinate a,c diamide + reduced [electron-transfer flavoprotein] + 2 ATP = 2 adenosylcob(III)yrinate a,c-diamide + 2 triphosphate + oxidized [electron-transfer flavoprotein] + 3 H(+) [RHEA:11528]
  2 cob(II)alamin + reduced [electron-transfer flavoprotein] + 2 ATP = 2 adenosylcob(III)alamin + 2 triphosphate + oxidized [electron-transfer flavoprotein] + 3 H(+) [RHEA:28671]

Not placed at a step:
Other members. Genes: cbiE (TsocGM_16235, A0A432MH23)

Pathway: adenosylcobalamin biosynthesis (cofactor biosynthesis) in Tautonia sociabilis.
